Pyridoxal 5'-phosphate salvage in Thalassospira profundimaris

Class: Cofactor metabolism. Proteins placed by automatic annotation (unreviewed entries).

Sub-pathway: pyridoxal 5'-phosphate from pyridoxine 5'-phosphate
Step 1 of 1: pyridoxal 5'-phosphate synthase (EC 1.4.3.5). Genes: pdxH (TH30_14570, A0A367WT22), pdxH (TH25_11985, A0A367X9I7)
  pyridoxine 5'-phosphate + O2 = pyridoxal 5'-phosphate + H2O2 [RHEA:15149]
  pyridoxamine 5'-phosphate + O2 + H2O = pyridoxal 5'-phosphate + H2O2 + NH4(+) [RHEA:15817]
